Organism: Marchantia polymorpha
Source: MapMan bin assignment (MapMan store resource 538)

Genes assigned to this bin (1):
- mapoly0114s0017

MapMan bin: Photosynthesis > photophosphorylation > chlororespiration > NADH dehydrogenase-like (NDH) complex > subcomplex B > component PnsB1/NDF1
Identifier: 1.1.8.1.3.1
Parent bin: Photosynthesis > photophosphorylation > chlororespiration > NADH dehydrogenase-like (NDH) complex > subcomplex B
